S-adenosylmethioninamine biosynthesis in Microbotryum intermedium

Class: Amine and polyamine biosynthesis. Proteins placed by automatic annotation (unreviewed entries).

Other members. Genes: BQ2448_7622 (A0A238FRJ7)
